(R,R)-butane-2,3-diol biosynthesis in Succiniclasticum ruminis

Class: Polyol metabolism. Proteins placed by automatic annotation (unreviewed entries).

Sub-pathway: (R,R)-butane-2,3-diol from pyruvate
Step 2 of 3: acetolactate decarboxylase (EC 4.1.1.5). Genes: SAMN04487864_105158 (A0A1G6KX76), SAMN04487864_11930 (A0A1G6P3S6), SAMN04487864_1213 (A0A1G6P8X1)
  (2S)-2-acetolactate + H(+) = (R)-acetoin + CO2 [RHEA:21580]
